Lyases: carbon-carbon lyases (EC 4.1) in the metabolic network seed_Seed192222_1 of Campylobacter jejuni subsp. jejuni serotype O:2 (strain ATCC 700819 / NCTC 11168)

- N-[(R)-4'-Phosphopantothenoyl]-L-cysteine carboxy-lyase (rxn02341): H(+) + N-[(R)-4-phosphopantothenoyl]-L-cysteine => CO2 + (R)-4'-phosphopantetheine [cytoplasm]. Genes: peg.761. EC 4.1.1.36
- ATP:oxaloacetate carboxy-lyase (transphosphorylating;phosphoenolpyruvate-forming) (rxn00247): ATP + oxaloacetate => ADP + CO2 + phosphoenolpyruvate [cytoplasm]. Genes: peg.862. EC 4.1.1.49
- Uroporphyrinogen-III carboxy-lyase (rxn02288): 4 CO2 + coproporphyrinogen III <=> 4 H(+) + uroporphyrinogen III [cytoplasm]. Genes: peg.1168. EC 4.1.1.37
- 1-(5-phospho-D-ribosyl)-5-amino-4-imidazolecarboxylate carboxy-lyase (rxn02938): H(+) + 5-amino-1-(5-phospho-D-ribosyl)imidazole-4-carboxylate => 5-amino-1-(5-phospho-beta-D-ribosyl)imidazole + CO2 [cytoplasm]. Genes: peg.652. EC 4.1.1.21, 5.4.99.18
- Phosphatidylserine decarboxylase (n-C12:0) (rxn09197): CO2 + phosphatidylethanolamine didodecanoyl <=> phosphatidylserine didodecanoyl [cytoplasm]. Genes: peg.786. EC 4.1.1.65
- Phosphatidylserine decarboxylase (n-C14:0) (rxn09198): CO2 + phosphatidylethanolamine ditetradecanoyl <=> phosphatidylserine ditetradecanoyl [cytoplasm]. Genes: peg.786. EC 4.1.1.65
- Phosphatidylserine decarboxylase (n-C14:1) (rxn09199): CO2 + phosphatidylethanolamine ditetradec-7-enoyl <=> phosphatidylserine ditetradec-7-enoyl [cytoplasm]. Genes: peg.786. EC 4.1.1.65
- Phosphatidylserine decarboxylase (n-C16:1) (rxn09201): CO2 + phosphatidylethanolamine dihexadec-9enoyl <=> phosphatidylserine dihexadec-9-enoyl [cytoplasm]. Genes: peg.786. EC 4.1.1.65
- Phosphatidylserine decarboxylase (n-C18:1) (rxn09203): CO2 + phosphatidylethanolamine dioctadec-11-enoyl <=> phosphatidylserine dioctadec-11-enoyl [cytoplasm]. Genes: peg.786. EC 4.1.1.65
- isoheptadecanoyl-phosphatidylserine decarboxylase (rxn10232): Diisoheptadecanoylphosphatidylserine <=> CO2 + Diisoheptadecanoylphosphatidylethanolamine [cytoplasm]. Genes: peg.786. EC 4.1.1.65
- anteisoheptadecanoyl-phosphatidylserine decarboxylase (rxn10233): Dianteisoheptadecanoylphosphatidylserine <=> CO2 + Dianteisoheptadecanoylphosphatidylethanolamine [cytoplasm]. Genes: peg.786. EC 4.1.1.65
- isotetradecanoyl-phosphatidylserine decarboxylase (rxn10234): Diisotetradecanoylphosphatidylserine <=> CO2 + Diisotetradecanoylphosphatidylethanolamine [cytoplasm]. Genes: peg.786. EC 4.1.1.65
- isopentadecanoyl-phosphatidylserine decarboxylase (rxn10235): Diisopentadecanoylphosphatidylserine <=> CO2 + Diisopentadecanoylphosphatidylethanolamine [cytoplasm]. Genes: peg.786. EC 4.1.1.65
- anteisopentadecanoyl-phosphatidylserine decarboxylase (rxn10236): Dianteisopentadecanoylphosphatidylserine <=> CO2 + Dianteisopentadecanoylphosphatidylethanolamine [cytoplasm]. Genes: peg.786. EC 4.1.1.65
- isohexadecanoyl-phosphatidylserine decarboxylase (rxn10237): Diisohexadecanoylphosphatidylserine <=> CO2 + Diisohexadecanoylphosphatidylethanolamine [cytoplasm]. Genes: peg.786. EC 4.1.1.65
- 1-(2-Carboxyphenylamino)-1-deoxy-D-ribulose-5-phosphate carboxy-lyase(cyclizing) (rxn02507): 1-(2-carboxyphenylamino)-1-deoxy-D-ribulose 5-phosphate + H(+) => CO2 + (1S,2R)-1-C-(indol-3-yl)glycerol 3-phosphate + H2O [cytoplasm]. Genes: peg.463. EC 4.1.1.48
- Phosphatidylserine decarboxylase (n-C16:0) (rxn09200): CO2 + 1,2-dihexadecanoyl-sn-glycero-3-phosphoethanolamine <=> phosphatidylserine dihexadecanoyl [cytoplasm]. Genes: peg.786. EC 4.1.1.65
- Phosphatidylserine decarboxylase (n-C18:0) (rxn09202): CO2 + phosphatidylethanolamine dioctadecanoyl <=> phosphatidylserine dioctadecanoyl [cytoplasm]. Genes: peg.786. EC 4.1.1.65
- Uroporphyrinogen I carboxy-lyase (rxn03384): coproporphyrinogen I + 4 CO2 <=> 4 H(+) + uroporphyrinogen I [cytoplasm]. Genes: peg.1168. EC 4.1.1.37
- Sedoheptulose 1,7-bisphosphate D-glyceraldehyde-3-phosphate-lyase (rxn01334): D-erythrose 4-phosphate + dihydroxyacetone phosphate <=> D-sedoheptulose 1,7-bisphosphate [cytoplasm]. Genes: peg.558. EC 4.1.2.13
- chorismate pyruvate-lyase (amino-accepting; anthranilate-forming) (rxn00726): chorismate + NH4(+) => anthranilate + H(+) + pyruvate + H2O [cytoplasm]. Genes: peg.314 and peg.315. EC 4.1.3.27
- orotidine-5'-phosphate carboxy-lyase (UMP-forming) (rxn00710): orotidine 5'-phosphate + H(+) => UMP + CO2 [cytoplasm]. Genes: peg.349. EC 4.1.1.23
- isocitrate glyoxylate-lyase (succinate-forming) (rxn00336): isocitrate(3-) <=> succinate + glyoxylate [cytoplasm]. EC 4.1.3.1
- 3-octaprenyl-4-hydroxybenzoate carboxy-lyase (rxn03393): 4-hydroxy-3-(all-trans-octaprenyl)benzoate + H(+) => 2-all-trans-octaprenylphenol + CO2 [cytoplasm]. Genes: peg.508 or peg.707. EC 4.1.1.98
- D-fructose-1,6-bisphosphate D-glyceraldehyde-3-phosphate-lyase (glycerone-phosphate-forming) (rxn00786): beta-D-fructose 1,6-bisphosphate <=> D-glyceraldehyde 3-phosphate + dihydroxyacetone phosphate [cytoplasm]. Genes: peg.558. EC 4.1.2.13
- 2-amino-4-hydroxy-6-(D-erythro-1,2,3-trihydroxypropyl)-7,8-dihydropteridine glycolaldehyde-lyase (rxn02504): Dihydroneopterin <=> 6-hydroxymethyl-7,8-dihydropterin + glycolaldehyde [cytoplasm]. Genes: peg.325. EC 4.1.2.25
- (1S,2R)-1-C-(indol-3-yl)glycerol 3-phosphate D-glyceraldehyde-3-phosphate-lyase (rxn01682): D-glyceraldehyde 3-phosphate + indole <=> (1S,2R)-1-C-(indol-3-yl)glycerol 3-phosphate [cytoplasm]. Genes: peg.317 and peg.318. EC 4.1.2.8, 4.2.1.20
- L-lysine carboxy-lyase (cadaverine-forming) (rxn00322): L-lysine + H(+) => CO2 + cadaverine [cytoplasm]. Genes: peg.703. EC 4.1.1.18
- meso-2,6-diaminoheptanedioate carboxy-lyase (L-lysine-forming) (rxn00313): H(+) + meso-2,6-diaminopimelate => L-lysine + CO2 [cytoplasm]. Genes: peg.283. EC 4.1.1.20
- D-ribulose 5-phosphate formate-lyase (L-3,4-dihydroxybutan-2-one 4-phosphate-forming) (rxn05040): D-ribulose 5-phosphate => 1-deoxy-L-glycero-tetrulose 4-phosphate + H(+) + formate [cytoplasm]. Genes: peg.924. EC 4.1.99.12
- D-Fructose 1-phosphate D-glyceraldehyde-3-phosphate-lyase (rxn01870): beta-D-fructose 1-phosphate <=> D-glyceraldehyde + dihydroxyacetone phosphate [cytoplasm]. Genes: peg.558. EC 4.1.2.13
- L-aspartate 1-carboxy-lyase (beta-alanine-forming) (rxn00346): L-aspartate + H(+) => CO2 + beta-alanine [cytoplasm]. Genes: peg.265. EC 4.1.1.11
- 2-oxo-4-hydroxy-4-carboxy-5-ureidoimidazoline decarboxylase (rxn04456): (S)-2-oxo-4-hydroxy-4-carboxy-5-ureidoimidazoline + H(+) => CO2 + allantoin [cytoplasm]. EC 4.1.1.-
- 4-amino-4-deoxychorismate pyruvate-lyase (rxn03841): 4-amino-4-deoxychorismate => H(+) + pyruvate + 4-aminobenzoate [cytoplasm]. Genes: peg.801. EC 4.1.3.38
- Chorismate pyruvate-lyase (amino-accepting) (rxn00727): chorismate + L-glutamine => anthranilate + H(+) + pyruvate + L-glutamate [cytoplasm]. Genes: peg.314 and peg.315. EC 4.1.3.27
- L-arginine carboxy-lyase (agmatine-forming) (rxn00405): H(+) + L-arginine => CO2 + agmatine [cytoplasm]. Genes: peg.703. EC 4.1.1.19
- chorismate pyruvate-lyase (4-hydroxybenzoate-forming) (rxn00966): chorismate => 4-hydroxybenzoate + pyruvate [cytoplasm]. EC 4.1.3.40
